Organism: Lodderomyces elongisporus NRRL YB-4239. Proteins placed by automatic annotation (unreviewed entries).

Sub-pathway: dimethylallyl diphosphate from isopentenyl diphosphate
Step 1 of 1: isopentenyl-diphosphate Delta-isomerase (EC 5.3.3.2). Genes: LELG_04388 (A5E449)
  isopentenyl diphosphate = dimethylallyl diphosphate [RHEA:23284]

Pathway: dimethylallyl diphosphate biosynthesis (isoprenoid biosynthesis) in Lodderomyces elongisporus NRRL YB-4239.
